# Cell cycle organisation > cell cycle control > cyclin-dependent regulation > cyclin-dependent protein kinase complex > scaffolding component CKS

Organism: Oryza brachyantha
Source: MapMan bin assignment (PLAZA 5.0)

Genes assigned to this bin (2):
- LOC102717468 (cyclin-dependent kinases regulatory subunit 1-like)
- OB03G13700

Identifier: 13.1.1.2.8
Parent bin: Cell cycle organisation > cell cycle control > cyclin-dependent regulation > cyclin-dependent protein kinase complex
